# Cellular respiration > oxidative phosphorylation > NADH dehydrogenase complex > non-core modules > beta subcomplex > component NDUFB10

Organism: Acer truncatum
Source: MapMan bin assignment (PLAZA 5.0)

Genes assigned to this bin (1):
- Atru.chr9.839

Identifier: 2.4.1.4.2.8
Parent bin: Cellular respiration > oxidative phosphorylation > NADH dehydrogenase complex > non-core modules > beta subcomplex
